# Predicted complex GAS7-NCKIPSD-SYNM
Organism: Homo sapiens
Complex Portal accession: CPX-14489

Components:
- SYNM (Synemin, UniProt O15061)
- GAS7 (Growth arrest-specific protein 7, UniProt O60861)
- NCKIPSD (NCK-interacting protein with SH3 domain, UniProt Q9NZQ3)

hu.MAP: huMAP3_13447.1
Evidence: machine learning method evidence used in automatic assertion (ECO:0008004)